# Photosynthesis > calvin cycle > ribulose-1,5-bisphosphat carboxylase/oxygenase (RuBisCo) activity > RuBisCo assembly > auxiliary co-chaperone (CPN10)

Organism: Aquilegia oxysepala
Source: MapMan bin assignment (PLAZA 5.0)

Genes assigned to this bin (1):
- Aqoxy3G02564

Identifier: 1.2.1.2.3
Parent bin: Photosynthesis > calvin cycle > ribulose-1,5-bisphosphat carboxylase/oxygenase (RuBisCo) activity > RuBisCo assembly
